Chorismate biosynthesis in Campylobacter hominis ATCC BAA-381

Class: Metabolic intermediate biosynthesis. Proteins placed by automatic annotation (unreviewed entries).

Sub-pathway: chorismate from D-erythrose 4-phosphate and phosphoenolpyruvate
Step 4 of 7: shikimate dehydrogenase (NADP(+)) (EC 1.1.1.25). Genes: aroE (CHAB381_1649, A7I3T1)
  shikimate + NADP(+) = 3-dehydroshikimate + NADPH + H(+) [RHEA:17737]
Step 5 of 7: shikimate kinase (EC 2.7.1.71). Genes: aroK (CHAB381_0052, A7HZI2)
  shikimate + ATP = 3-phosphoshikimate + ADP + H(+) [RHEA:13121]
